Isoprenoid biosynthesis in Brevibacillus brevis NBRC 100599

Genome GCF_000010165.1 (Bacilli); 11 of 18 orthologous groups present.

- GlpA, Glycerol-3-phosphate dehydrogenase (COG0578; EC 1.1.5.3): BBR47_RS25185 (WP_015893266.1, 556 aa)
- GpsA, Glycerol-3-phosphate dehydrogenase (COG0240; EC 1.1.1.94): BBR47_RS12505 (WP_012686137.1, 350 aa)
- Idi, Isopentenyldiphosphate isomerase (COG1443; EC 5.3.3.2): BBR47_RS08290 (WP_012685315.1, 212 aa)
- LldD, Isopentenyl-diphosphate delta-isomerase (COG1304; EC 5.3.3.2): BBR47_RS05880 (WP_012684828.1, 381 aa), BBR47_RS12475 (WP_012686131.1, 350 aa)
- Dxr, 1-deoxy-D-xylulose 5-phosphate reductoisomerase (COG0743; EC 1.1.1.267): BBR47_RS17290 (WP_015891721.1, 382 aa)
- IspA, Geranylgeranyl pyrophosphate synthase (COG0142; EC 2.5.1.10): BBR47_RS11975 (WP_012686035.1, 300 aa), BBR47_RS12600 (WP_012686152.1, 321 aa)
- IspD, 2-C-methyl-D-erythritol 4-phosphate cytidylyltransferase (COG1211; EC 2.7.7.60): BBR47_RS01210 (WP_012683962.1, 228 aa)
- IspE, 4-diphosphocytidyl-2-C-methyl-D-erythritol 2-phosphate synthase (COG1947; EC 2.7.1.148): BBR47_RS00625 (WP_012683867.1, 292 aa)
- IspF, 2-C-methyl-D-erythritol 2,4-cyclodiphosphate synthase (COG0245; EC 4.6.1.12): BBR47_RS01215 (WP_012683963.1, 157 aa)
- IspG, 4-hydroxy-3-methylbut-2-enyl diphosphate synthase IspG/GcpE (COG0821; EC 1.17.7.1;EC 1.17.7.3): BBR47_RS17280 (WP_015891719.1, 360 aa)
- IspH, 4-Hydroxy-3-methylbut-2-enyl diphosphate reductase IspH (COG0761; EC 1.17.7.4): BBR47_RS24615 (WP_015893155.1, 311 aa)
Not found in this genome: DAK1 (COG2376), GldA (COG0371), PksG (COG3425), HMG1 (COG1257), ERG12 (COG1577), ERG8 (COG3890), MVD1 (COG3407)
